glutamine biosynthesis I

Organism: Solanum tuberosum
Source: PotatoCyc_SGN Gramene table (computationally predicted pathway/genome database)

Steps:
1. ammonium + L-glutamate + ATP => H+ + L-glutamine + ADP + phosphate (EC 6.3.1.2; GLUTAMINESYN-RXN)
   enzyme: GLUTAMINE SYNTHETASE, encoded by SGNU287333, SGNU269335
   enzyme: GLUTAMATE-AMMONIA LIGASE, encoded by SGNU285565, SGNU292020
   enzyme: GLUTAMATE--AMMONIA LIGASE, encoded by SGNU269334
   enzyme: glutamine synthetase, encoded by SGNU287334

Genes (6): SGNU287333, SGNU285565, SGNU269334, SGNU287334, SGNU292020, SGNU269335

Identifier: GLNSYN-PWY
Synonyms: L-glutamine - L-glutamate pathway
Pathway class: Ammonia Assimilation; L-glutamine Biosynthesis
Linked pathways: L-glutamate -> L-glutamate Biosynthesis
Evidence in the reference record: experimental

Summary (from the reference record of this pathway):
In addition to be a building block for protein synthesis, glutamine, along with glutamate, asparagine, and aspartate are used to transport nitrogen through out the plant, and they represent 70% total free amino acids in Arabidopsis. Nitrogen is first assimilated from the soil into glutamine and glutamate via glutamine synthetase and glutamate synthase, and later into aspartate and asparagine via aspartate aminotransferase and asparagine synthetase. Plants have two types of glutamine synthetase isoenzymes: one located in the cytosol (GS1) and the other in the chloroplast (GS2). The Arabidopsis GS1 is encoded by a small family of five genes, whereas GS2 is encoded by a single gene. GS1 is the major form of glutamine synthetase detected in the root. In leaves, both GS1 and GS2 are abundant. GS1 is induced by sucrose. GS2 is induced by light (indeed phytochrome) and sucrose. The sucrose-inductions of GS1 and GS2 are at both mRNA and enzyme activity levels. In contrast, amino acids (aspartate, asparagine, glutamate and glutamine) were shown to have an antagonistic effect on the sucrose-induction of GS1 and GS2. Thus, the metabolic regulation of GS1 and GS2 in plant is controlled by the relative ratio of carbon versus nitrogen[PMID 10482686].
